Arginine and proline metabolism - Ignavibacterium album
KEGG pathway ial00330
Organism: Ignavibacterium album (Prokaryotes > Bacteria > Ignavibacteriota > Ignavibacterium)
Projected from a reference pathway through KEGG orthologs, so not all of it need apply to this organism.
Class: Metabolism > Amino acid metabolism

Proline degradation, proline => glutamate (module M00970, complete in this genome):
Step 1: L-Proline => (S)-1-Pyrroline-5-carboxylate. L-Proline + Quinone <=> (S)-1-Pyrroline-5-carboxylate + Hydroquinone (R01253, EC 1.5.5.2). Catalysed by proline dehydrogenase: IALB_1445.
Step 2: (S)-1-Pyrroline-5-carboxylate <=> L-Glutamate 5-semialdehyde. L-Glutamate 5-semialdehyde <=> (S)-1-Pyrroline-5-carboxylate + H2O (R03314). Non-enzymatic.
Step 3: L-Glutamate 5-semialdehyde => L-Glutamate. L-Glutamate 5-semialdehyde + NADP+ + H2O <=> L-Glutamate + NADPH + H+ (R13148, EC 1.2.1.88). Catalysed by 1-pyrroline-5-carboxylate dehydrogenase: IALB_1070.

Further reactions:
- L-Arginine => Agmatine. L-Arginine <=> Agmatine + CO2 (R00566, EC 4.1.1.19). Catalysed by arginine decarboxylase: pdaD (IALB_1115), IALB_1746.
- L-Ornithine <=> L-Glutamate 5-semialdehyde. L-Ornithine + 2-Oxoglutarate <=> L-Glutamate 5-semialdehyde + L-Glutamate (R00667, EC 2.6.1.13). Catalysed by ornithine--oxo-acid transaminase: rocD (IALB_0958).
- L-Arginine => L-Ornithine. L-Arginine + H2O <=> L-Ornithine + Urea (R00551, EC 3.5.3.1). Catalysed by arginase: IALB_0211.
- Agmatine => N-Carbamoylputrescine. Agmatine + H2O <=> N-Carbamoylputrescine + Ammonia (R01416, EC 3.5.3.12). Catalysed by agmatine deiminase: IALB_1039.
- N-Carbamoylputrescine => Putrescine. N-Carbamoylputrescine + H2O <=> Putrescine + CO2 + Ammonia (R01152, EC 3.5.1.53). Catalysed by N-carbamoylputrescine amidase: aguB (IALB_1038).
- N-Methylhydantoin <=> N-Carbamoylsarcosine. ATP + N-Methylhydantoin + 2 H2O <=> ADP + Orthophosphate + N-Carbamoylsarcosine (R03187, EC 3.5.2.14). Catalysed by N-methylhydantoinase A: hyuA (IALB_1013).
- L-Glutamate 5-semialdehyde => L-Glutamate. L-Glutamate 5-semialdehyde + NAD+ + H2O <=> L-Glutamate + NADH + H+ (R00245, EC 1.2.1.88). Catalysed by 1-pyrroline-5-carboxylate dehydrogenase: IALB_1070.
- (S)-1-Pyrroline-5-carboxylate => L-Glutamate. (S)-1-Pyrroline-5-carboxylate + NAD+ + 2 H2O <=> L-Glutamate + NADH + H+ (R00707, EC 1.2.1.88). Catalysed by 1-pyrroline-5-carboxylate dehydrogenase: IALB_1070.
- L-4-Hydroxyglutamate semialdehyde => L-erythro-4-Hydroxyglutamate. L-erythro-4-Hydroxyglutamate + NADH + H+ <=> L-4-Hydroxyglutamate semialdehyde + NAD+ + H2O (R05051, EC 1.2.1.88). Catalysed by 1-pyrroline-5-carboxylate dehydrogenase: IALB_1070.
- L-erythro-4-Hydroxyglutamate => (4R)-4-Hydroxy-2-oxoglutarate. L-erythro-4-Hydroxyglutamate + 2-Oxoglutarate <=> (4R)-4-Hydroxy-2-oxoglutarate + L-Glutamate (R05052, EC 2.6.1.1). Catalysed by aspartate aminotransferase: aspB (IALB_1074), IALB_1080.
- L-erythro-4-Hydroxyglutamate => (4R)-4-Hydroxy-2-oxoglutarate. D-Aspartate + (4R)-4-Hydroxy-2-oxoglutarate <=> Oxaloacetate + L-erythro-4-Hydroxyglutamate (R05053, EC 2.6.1.21). Catalysed by D-alanine transaminase: dat (IALB_3146).
- L-1-Pyrroline-3-hydroxy-5-carboxylate => L-erythro-4-Hydroxyglutamate. L-1-Pyrroline-3-hydroxy-5-carboxylate + NAD+ + 2 H2O <=> L-erythro-4-Hydroxyglutamate + NADH + H+ (R04444, EC 1.2.1.88). Catalysed by 1-pyrroline-5-carboxylate dehydrogenase: IALB_1070.
- L-1-Pyrroline-3-hydroxy-5-carboxylate => L-erythro-4-Hydroxyglutamate. L-1-Pyrroline-3-hydroxy-5-carboxylate + NADP+ + 2 H2O <=> L-erythro-4-Hydroxyglutamate + NADPH + H+ (R04445, EC 1.2.1.88). Catalysed by 1-pyrroline-5-carboxylate dehydrogenase: IALB_1070.

Modules complete in this genome:
- Proline degradation, proline => glutamate (M00970)
